Pathway: Ribosome - Planococcus versutus
KEGG pathway pll03010
Organism: Planococcus versutus (Prokaryotes > Bacteria > Bacilli > Planococcus)
Genes are placed on KEGG's reference pathway by orthology. The organism may not use every step.
Class: Genetic Information Processing > Translation

## Genes
  I858_013910: 30S ribosomal protein S1 [K02945]
  I858_013345: 30S ribosomal protein S2 [K02967]
  I858_007165: 30S ribosomal protein S3 [K02982]
  I858_001505: 30S ribosomal protein S4 [K02986]
  I858_007110: 30S ribosomal protein S5 [K02988]
  I858_007900: 30S ribosomal protein S6 [K02990]
  I858_007260: 30S ribosomal protein S7 [K02992]
  I858_007125: 30S ribosomal protein S8 [K02994]
  I858_007030: 30S ribosomal protein S9 [K02996]
  I858_007200: 30S ribosomal protein S10 [K02946]
  I858_007070: 30S ribosomal protein S11 [K02948]
  I858_007265: 30S ribosomal protein S12 [K02950]
  I858_007075: 30S ribosomal protein S13 [K02952]
  rpsN (I858_007130): 30S ribosomal protein S14 [K02954]
  I858_009155: 30S ribosomal protein S14 [K02954]
  I858_013440: 30S ribosomal protein S15 [K02956]
  I858_013260: 30S ribosomal protein S16 [K02959]
  I858_007150: 30S ribosomal protein S17 [K02961]
  I858_007910: 30S ribosomal protein S18 [K02963]
  I858_007175: 30S ribosomal protein S19 [K02965]
  I858_000605: 30S ribosomal protein S20 [K02968]
  I858_000555: 30S ribosomal protein S21 [K02970]
  I858_007300: 50S ribosomal protein L1 [K02863]
  I858_007180: 50S ribosomal protein L2 [K02886]
  I858_007195: 50S ribosomal protein L3 [K02906]
  I858_007190: 50S ribosomal protein L4 [K02926]
  I858_007135: 50S ribosomal protein L5 [K02931]
  I858_007120: 50S ribosomal protein L6 [K02933]
  I858_007290: 50S ribosomal protein L7/L12 [K02935]
  I858_007925: 50S ribosomal protein L9 [K02939]
  I858_007295: 50S ribosomal protein L10 [K02864]
  I858_007305: 50S ribosomal protein L11 [K02867]
  I858_007035: 50S ribosomal protein L13 [K02871]
  I858_007145: 50S ribosomal protein L14 [K02874]
  I858_007100: 50S ribosomal protein L15 [K02876]
  I858_007160: 50S ribosomal protein L16 [K02878]
  I858_007060: 50S ribosomal protein L17 [K02879]
  I858_007115: 50S ribosomal protein L18 [K02881]
  I858_013280: 50S ribosomal protein L19 [K02884]
  I858_001245: 50S ribosomal protein L20 [K02887]
  I858_000885: 50S ribosomal protein L21 [K02888]
  I858_007170: 50S ribosomal protein L22 [K02890]
  I858_007185: 50S ribosomal protein L23 [K02892]
  I858_007140: 50S ribosomal protein L24 [K02895]
  I858_007575: 50S ribosomal protein L25/general stress protein Ctc [K02897]
  I858_000875: 50S ribosomal protein L27 [K02899]
  I858_013180: 50S ribosomal protein L28 [K02902]
  I858_007155: 50S ribosomal protein L29 [K02904]
  I858_007105: 50S ribosomal protein L30 [K02907]
  I858_010725: 50S ribosomal protein L31 [K02909]
  I858_012895: 50S ribosomal protein L32 [K02911]
  I858_015230: 50S ribosomal protein L33 [K02913]
  I858_009150: 50S ribosomal protein L33 [K02913]
  I858_007820: 50S ribosomal protein L34 [K02914]
  I858_001250: 50S ribosomal protein L35 [K02916]
  I858_007080: 50S ribosomal protein L36 [K02919]
  I858_003045: 16S ribosomal RNA [K01977]
  I858_002080: 16S ribosomal RNA [K01977]
  I858_007405: 16S ribosomal RNA [K01977]
  I858_007785: 16S ribosomal RNA [K01977]
  I858_007010: 16S ribosomal RNA [K01977]
  I858_007700: 16S ribosomal RNA [K01977]
  I858_003490: 16S ribosomal RNA [K01977]
  I858_005110: 16S ribosomal RNA [K01977]
  I858_007475: 16S ribosomal RNA [K01977]
  I858_003030: 23S ribosomal RNA [K01980]
  I858_002075: 23S ribosomal RNA [K01980]
  I858_007400: 23S ribosomal RNA [K01980]
  I858_003485: 23S ribosomal RNA [K01980]
  I858_005105: 23S ribosomal RNA [K01980]
  I858_007005: 23S ribosomal RNA [K01980]
  I858_007460: 23S ribosomal RNA [K01980]
  I858_007695: 23S ribosomal RNA [K01980]
  I858_007780: 23S ribosomal RNA [K01980]
  rrf (I858_002070): 5S ribosomal RNA [K01985]
  rrf (I858_003025): 5S ribosomal RNA [K01985]
  rrf (I858_007395): 5S ribosomal RNA [K01985]
  rrf (I858_007455): 5S ribosomal RNA [K01985]
  rrf (I858_003480): 5S ribosomal RNA [K01985]
  rrf (I858_007775): 5S ribosomal RNA [K01985]
  rrf (I858_005100): 5S ribosomal RNA [K01985]
  rrf (I858_007000): 5S ribosomal RNA [K01985]
  rrf (I858_007690): 5S ribosomal RNA [K01985]
